Organism: Daucus carota
Source: MapMan bin assignment (PLAZA 5.0)

Genes assigned to this bin (5):
DCAR_025194, DCAR_020894, DCAR_015650, DCAR_005900, DCAR_018730

MapMan bin: Solute transport > carrier-mediated transport > MFS superfamily > phosphate transporter (PHT4)
Identifier: 24.2.2.7
Parent bin: Solute transport > carrier-mediated transport > MFS superfamily
